Organism: Anaerospora hongkongensis. Proteins placed by automatic annotation (unreviewed entries).

Member: pyruvate, water dikinase (EC 2.7.9.2). Genes: EV210_11417 (A0A4R1PTB6)
  pyruvate + ATP + H2O = phosphoenolpyruvate + AMP + phosphate + 2 H(+) [RHEA:11364]
Member: glucose-6-phosphate isomerase (EC 5.3.1.9). Genes: pgi (EV210_10939, A0A4R1PV85)
  alpha-D-glucose 6-phosphate = beta-D-fructose 6-phosphate [RHEA:11816]
Member: triose-phosphate isomerase (EC 5.3.1.1). Genes: tpiA (EV210_109157, A0A4R1PX09)
  D-glyceraldehyde 3-phosphate = dihydroxyacetone phosphate [RHEA:18585]
Member: phosphoenolpyruvate carboxykinase (ATP) (EC 4.1.1.49). Genes: pckA (EV210_106299, A0A4R1Q7Q0)
  oxaloacetate + ATP = phosphoenolpyruvate + ADP + CO2 [RHEA:18617]
Member: L-serine ammonia-lyase (EC 4.3.1.17). Genes: EV210_10216 (A0A4R1Q0C5)
  L-serine = pyruvate + NH4(+) [RHEA:19169]

Pathway: gluconeogenesis (carbohydrate biosynthesis) in Anaerospora hongkongensis.
